MapMan bin: Photosynthesis > photophosphorylation > photosystem II > LHC-II complex > component LHCb4
Species: Tarenaya hassleriana
Database: MapMan bin assignment (PLAZA 5.0)
Identifier: 1.1.1.1.2
Parent bin: Photosynthesis > photophosphorylation > photosystem II > LHC-II complex

Genes assigned to this bin (2):
- THA.LOC104824589
- THA.LOC104827056
